Organism: Bermanella marisrubri. Proteins placed by automatic annotation (unreviewed entries).

Member: UDP-N-acetylglucosamine diphosphorylase (EC 2.7.7.23); glucosamine-1-phosphate N-acetyltransferase (EC 2.3.1.157). Genes: glmU (RED65_08444, Q1MZ62)
  N-acetyl-alpha-D-glucosamine 1-phosphate + UTP + H(+) = UDP-N-acetyl-alpha-D-glucosamine + diphosphate [RHEA:13509]
  alpha-D-glucosamine 1-phosphate + acetyl-CoA = N-acetyl-alpha-D-glucosamine 1-phosphate + CoA + H(+) [RHEA:13725]
Member: UDP-3-O-(3-hydroxymyristoyl)glucosamine N-acyltransferase (EC 2.3.1.191). Genes: lpxD (RED65_04055, Q1N1W4)
  a UDP-3-O-[(3R)-3-hydroxyacyl]-alpha-D-glucosamine + a (3R)-hydroxyacyl-[ACP] = a UDP-2-N,3-O-bis[(3R)-3-hydroxyacyl]-alpha-D-glucosamine + holo-[ACP] + H(+) [RHEA:53836]
Member: lipid-A-disaccharide synthase (EC 2.4.1.182). Genes: lpxB (RED65_04070, Q1N1W1)
  a lipid X + a UDP-2-N,3-O-bis[(3R)-3-hydroxyacyl]-alpha-D-glucosamine = a lipid A disaccharide + UDP + H(+) [RHEA:67828]

Pathway: LPS lipid A biosynthesis (bacterial outer membrane biogenesis) in Bermanella marisrubri.
